CXCL14
Organism: Homo sapiens
Evidence: text mining, prediction, high-throughput screens or automatic expansion of pathway diagrams; not curated as such by hand
Identifier: O95715
Protein name: C-X-C motif chemokine 14

Text-mined or predicted regulation:
- NFKB1 complex induces transcription of CXCL14 [ExTRI; PMID 10644332, 10799898, 11295116, 11860704, 12600818, 19807029, 7479086, 8530498]
- NFKB1+NFKB2 complex induces transcription of CXCL14 [ExTRI; PMID 10644332, 10799898, 11295116, 11860704, 12600818, 19807029, 7479086, 8530498]
- NFKB1+REL complex induces transcription of CXCL14 [ExTRI; PMID 10644332, 10799898, 11295116, 11860704, 12600818, 19807029, 7479086, 8530498]
- NFKB1+RELA complex induces transcription of CXCL14 [ExTRI; PMID 10644332, 10799898, 11295116, 11860704, 12600818, 19807029, 7479086, 8530498]
- NFKB1+RELB complex induces transcription of CXCL14 [ExTRI; PMID 10644332, 10799898, 11295116, 11860704, 12600818, 19807029, 7479086, 8530498]
- NFKB2 complex induces transcription of CXCL14 [ExTRI; PMID 10644332, 10799898, 11295116, 11860704, 12600818, 19807029, 7479086, 8530498]
- NFKB2+REL complex induces transcription of CXCL14 [ExTRI; PMID 10644332, 10799898, 11295116, 11860704, 12600818, 19807029, 7479086, 8530498]
- NFKB2+RELA complex induces transcription of CXCL14 [ExTRI; PMID 10644332, 10799898, 11295116, 11860704, 12600818, 19807029, 7479086, 8530498]
- NFKB2+RELB complex induces transcription of CXCL14 [ExTRI; PMID 10644332, 10799898, 11295116, 11860704, 12600818, 19807029, 7479086, 8530498]
- REL complex induces transcription of CXCL14 [ExTRI; PMID 10644332, 10799898, 11295116, 11860704, 12600818, 19807029, 7479086, 8530498]
- RELA complex induces transcription of CXCL14 [ExTRI; PMID 10644332, 10799898, 11295116, 11860704, 12600818, 19807029, 7479086, 8530498]
- RELA+RELB complex induces transcription of CXCL14 [ExTRI; PMID 10644332, 10799898, 11295116, 11860704, 12600818, 19807029, 7479086, 8530498]
- RELB complex induces transcription of CXCL14 [ExTRI; PMID 10644332, 10799898, 11295116, 11860704, 12600818, 19807029, 7479086, 8530498]
- REL+RELA complex induces transcription of CXCL14 [ExTRI; PMID 10644332, 10799898, 11295116, 11860704, 12600818, 19807029, 7479086, 8530498]
- REL+RELB complex induces transcription of CXCL14 [ExTRI; PMID 10644332, 10799898, 11295116, 11860704, 12600818, 19807029, 7479086, 8530498]
- FOSB+JUN complex induces transcription of CXCL14 [ExTRI; PMID 10644332, 12600818, 16364464]
- FOSB+JUNB complex induces transcription of CXCL14 [ExTRI; PMID 10644332, 12600818, 16364464]
- FOSB+JUND complex induces transcription of CXCL14 [ExTRI; PMID 10644332, 12600818, 16364464]
- FOSL1+JUN complex induces transcription of CXCL14 [ExTRI; PMID 10644332, 12600818, 16364464]
- FOSL1+JUNB complex induces transcription of CXCL14 [ExTRI; PMID 10644332, 12600818, 16364464]
- FOSL1+JUND complex induces transcription of CXCL14 [ExTRI; PMID 10644332, 12600818, 16364464]
- FOSL2+JUN complex induces transcription of CXCL14 [ExTRI; PMID 10644332, 12600818, 16364464]
- FOSL2+JUNB complex induces transcription of CXCL14 [ExTRI; PMID 10644332, 12600818, 16364464]
- FOSL2+JUND complex induces transcription of CXCL14 [ExTRI; PMID 10644332, 12600818, 16364464]
- FOS+JUN complex induces transcription of CXCL14 [ExTRI; PMID 10644332, 12600818, 16364464]
- FOS+JUNB complex induces transcription of CXCL14 [ExTRI; PMID 10644332, 12600818, 16364464]
- FOS+JUND complex induces transcription of CXCL14 [ExTRI; PMID 10644332, 12600818, 16364464]
- JUN complex induces transcription of CXCL14 [ExTRI; PMID 10644332, 12600818, 16364464]
- JUNB complex induces transcription of CXCL14 [ExTRI; PMID 10644332, 12600818, 16364464]
- JUNB+JUND complex induces transcription of CXCL14 [ExTRI; PMID 10644332, 12600818, 16364464]
- JUND complex induces transcription of CXCL14 [ExTRI; PMID 10644332, 12600818, 16364464]
- JUN+JUNB complex induces transcription of CXCL14 [ExTRI; PMID 10644332, 12600818, 16364464]
- JUN+JUND complex induces transcription of CXCL14 [ExTRI; PMID 10644332, 12600818, 16364464]
- RELA (Transcription factor p65) induces transcription of CXCL14 [ExTRI; PMID 16825293, 19929594, 8530498]
- IRF3 (Interferon regulatory factor 3) induces transcription of CXCL14 [ExTRI; PMID 11991981, 9891032]
- CREB3 (Cyclic AMP-responsive element-binding protein 3) induces transcription of CXCL14 [ExTRI; PMID 18587271]
- CUX1 (Homeobox protein cut-like 1) induces transcription of CXCL14 [ExTRI; PMID 17496784]
- CUX1 (Protein CASP) induces transcription of CXCL14 [ExTRI; PMID 17496784]
- ESR1 (Estrogen receptor) regulates transcription of CXCL14 [HTRIdb, PAZAR, DoRothEA confidence D; PMID 18414489]
- HIC1 (Hypermethylated in cancer 1 protein) induces transcription of CXCL14 [ExTRI; PMID 19525223]
- HMGA1 (High mobility group protein HMG-I/HMG-Y) induces transcription of CXCL14 [ExTRI; PMID 7479086]
- IRF1 (Interferon regulatory factor 1) induces transcription of CXCL14 [ExTRI; PMID 19929594]
- IRF6 (Interferon regulatory factor 6) induces transcription of CXCL14 [ExTRI; PMID 24872416]
- NFKB1 (Nuclear factor NF-kappa-B p105 subunit) induces transcription of CXCL14 [ExTRI; PMID 8530498]
- PAX3 (Paired box protein Pax-3) induces transcription of CXCL14 [GEREDB; PMID 19488965]
- TP53 (Cellular tumor antigen p53) induces transcription of CXCL14 [ExTRI, PAZAR, DoRothEA confidence D; PMID 20406462]
- ZNF382 (Zinc finger protein 382) represses transcription of CXCL14 [ExTRI; PMID 9990043]
- Transcription factors without a cited paper, each regulates transcription of CXCL14: CEBPA, CTCF, EGR1, ETS1, FOXA1, GATA3, PRDM14, RUNX1, TAL1, TFAP2C [PAZAR, DoRothEA confidence D]; FOS [HOCOMOCO, PAZAR, DoRothEA confidence C]